Organism: Mycobacterium adipatum. Proteins placed by automatic annotation (unreviewed entries).

Sub-pathway: pyridoxine 5'-phosphate from D-erythrose 4-phosphate
Step 3 of 5: phosphoserine transaminase (EC 2.6.1.52). Genes: serC (A7U43_08200, A0A172UK37)
  O-phospho-L-serine + 2-oxoglutarate = 3-phosphooxypyruvate + L-glutamate [RHEA:14329]
  4-(phosphooxy)-L-threonine + 2-oxoglutarate = (R)-3-hydroxy-2-oxo-4-phosphooxybutanoate + L-glutamate [RHEA:16573]

Pathway: pyridoxine 5'-phosphate biosynthesis (cofactor biosynthesis) in Mycobacterium adipatum.
